Protein translocation > peroxisome > PEX19 insertion system > chaperone component PEX19
Beta vulgaris, MapMan bin assignment (PLAZA 5.0)

Identifier: 23.4.2.1
Parent bin: Protein translocation > peroxisome > PEX19 insertion system

Genes assigned to this bin (1):
- EL10Ac9g21736
